# Vesicle trafficking > ER export trafficking > vesicle tethering > TRAPP-I tethering complex > component TRAPPC6/TRS33

Organism: Helianthus annuus
Source: MapMan bin assignment (PLAZA 5.0)

Genes assigned to this bin (3):
- HanXRQChr03g0072361
- HanXRQChr14g0442561
- HanXRQChr10g0301731

Identifier: 22.1.3.1.6
Parent bin: Vesicle trafficking > ER export trafficking > vesicle tethering > TRAPP-I tethering complex
